L-isoleucine biosynthesis in Alienimonas californiensis

Class: Amino-acid biosynthesis. Proteins placed by automatic annotation (unreviewed entries).

Sub-pathway: 2-oxobutanoate from pyruvate
Step 1 of 3: (R)-citramalate synthase (EC 2.3.3.21). Genes: leuA_2 (CA12_42050, A0A517PFB3)
  pyruvate + acetyl-CoA + H2O = (3R)-citramalate + CoA + H(+) [RHEA:19045]

Sub-pathway: L-isoleucine from 2-oxobutanoate
Step 1 of 4: acetolactate synthase (EC 2.2.1.6). Genes: ilvB (CA12_01840, A0A517P434), ilvH (CA12_12280, A0A517P6Y8)
  2 pyruvate + H(+) = (2S)-2-acetolactate + CO2 [RHEA:25249]
Step 2 of 4: ketol-acid reductoisomerase (NADP(+)) (EC 1.1.1.86); ketol-acid reductoisomerase [NAD(P)(+)] (EC 1.1.1.383). Genes: ilvC (CA12_12290, A0A517P6Y9)
  (2R)-2,3-dihydroxy-3-methylbutanoate + NADP(+) = (2S)-2-acetolactate + NADPH + H(+) [RHEA:22068]
  (2R,3R)-2,3-dihydroxy-3-methylpentanoate + NADP(+) = (S)-2-ethyl-2-hydroxy-3-oxobutanoate + NADPH + H(+) [RHEA:13493]
Step 3 of 4: dihydroxy-acid dehydratase (EC 4.2.1.9). Genes: ilvD_1 (CA12_18510, A0A517P8Q8)
  (2R)-2,3-dihydroxy-3-methylbutanoate = 3-methyl-2-oxobutanoate + H2O [RHEA:24809]
  (2R,3R)-2,3-dihydroxy-3-methylpentanoate = (S)-3-methyl-2-oxopentanoate + H2O [RHEA:27694]
Step 4 of 4: branched-chain-amino-acid transaminase (EC 2.6.1.42). Genes: ilvE (CA12_24450, A0A517PAE6)
  L-leucine + 2-oxoglutarate = 4-methyl-2-oxopentanoate + L-glutamate [RHEA:18321]
  L-valine + 2-oxoglutarate = 3-methyl-2-oxobutanoate + L-glutamate [RHEA:24813]
  L-isoleucine + 2-oxoglutarate = (S)-3-methyl-2-oxopentanoate + L-glutamate [RHEA:24801]
